Ubiquinone biosynthesis in Rhizopogon vinicolor AM-OR11-026

Class: Cofactor biosynthesis. Proteins placed by automatic annotation (unreviewed entries).

Member: 2-methoxy-6-polyprenyl-1,4-benzoquinol methylase (EC 2.1.1.201). Genes: COQ5 (K503DRAFT_721036, A0A1B7MVL8)
  a 2-methoxy-6-(all-trans-polyprenyl)benzene-1,4-diol + S-adenosyl-L-methionine = a 5-methoxy-2-methyl-3-(all-trans-polyprenyl)benzene-1,4-diol + S-adenosyl-L-homocysteine + H(+) [RHEA:28286]
Member: 3-demethylubiquinol 3-O-methyltransferase (EC 2.1.1.64); polyprenyldihydroxybenzoate methyltransferase (EC 2.1.1.114). Genes: COQ3 (K503DRAFT_857029, A0A1B7MZC1)
  a 3-demethylubiquinol + S-adenosyl-L-methionine = a ubiquinol + S-adenosyl-L-homocysteine + H(+) [RHEA:44380]
  a 3-demethylubiquinone + S-adenosyl-L-methionine = a ubiquinone + S-adenosyl-L-homocysteine [RHEA:81215]
  a 3,4-dihydroxy-5-(all-trans-polyprenyl)benzoate + S-adenosyl-L-methionine = a 4-hydroxy-3-methoxy-5-(all-trans-polyprenyl)benzoate + S-adenosyl-L-homocysteine + H(+) [RHEA:44452]
Member: 4-hydroxybenzoate polyprenyltransferase (EC 2.5.1.39). Genes: K503DRAFT_853672 (A0A1B7NDI4)
  an all-trans-polyprenyl diphosphate + 4-hydroxybenzoate = a 4-hydroxy-3-(all-trans-polyprenyl)benzoate + diphosphate [RHEA:44504]
Member: 3-demethoxyubiquinol 3-hydroxylase (EC 1.14.99.60). Genes: COQ7 (K503DRAFT_748475, A0A1B7MM51)
  a 5-methoxy-2-methyl-3-(all-trans-polyprenyl)benzene-1,4-diol + AH2 + O2 = a 3-demethylubiquinol + A + H2O [RHEA:50908]
Member: 4-hydroxy-3-methoxy-5-polyprenylbenzoate decarboxylase (EC 4.1.1.130). Genes: COQ4 (K503DRAFT_767632, A0A1B7N9G4)
  a 4-hydroxy-3-methoxy-5-(all-trans-polyprenyl)benzoate + H(+) = a 2-methoxy-6-(all-trans-polyprenyl)phenol + CO2 [RHEA:81179]
Other members. Genes: K503DRAFT_863280 (A0A1B7NBJ0)
